Organism: Malus domestica
Source: MapMan bin assignment (PLAZA 5.0)

Violaxanthin de-epoxidase (1):
MD12G1255200

Zeaxanthin epoxidase (4):
MD02G1172400, MD02G1318300, MD07G1003000, MD15G1284500

MapMan bin: Photosynthesis > photophosphorylation > photosystem II > photosynthetic acclimation > non-photochemical quenching (NPQ) > qE/qZ-type quenching > xanthophyll cycle
Identifier: 1.1.1.5.3.1.2
Parent bin: Photosynthesis > photophosphorylation > photosystem II > photosynthetic acclimation > non-photochemical quenching (NPQ) > qE/qZ-type quenching
Child terms with annotated genes: Photosynthesis > photophosphorylation > photosystem II > photosynthetic acclimation > non-photochemical quenching (NPQ) > qE/qZ-type quenching > xanthophyll cycle > violaxanthin de-epoxidase (VDE) (1); Photosynthesis > photophosphorylation > photosystem II > photosynthetic acclimation > non-photochemical quenching (NPQ) > qE/qZ-type quenching > xanthophyll cycle > zeaxanthin epoxidase (ZEP) (4)
